Metabolic network seed_Seed272634_1 of Mycoplasma pneumoniae (strain ATCC 29342 / M129 / Subtype 1) (Mycoplasmoides pneumoniae): one group of reactions.

- L-Glutamate:ammonia ligase (ADP-forming) (rxn00187): ATP + NH4(+) + L-glutamate => ADP + H(+) + L-glutamine + phosphate [cytoplasm]
- ATP:lipoate adenylyltransferase (rxn07584): diphosphate + (R)-lipoyl-5'-AMP <=> ATP + (R)-lipoate + H(+) [cytoplasm]. Genes: peg.389
- 5-Formyltetrahydrofolate cyclo-ligase (ADP-forming) (rxn01653): (6S)-5-formyl-5,6,7,8-tetrahydrofolate + ATP => ADP + (6R)-5,10-methenyltetrahydrofolate + phosphate [cytoplasm]. Genes: peg.348
- deamido-NAD+:ammonia ligase (AMP-forming) (rxn00138): deamido-NAD(+) + ATP + NH4(+) => diphosphate + NAD(+) + AMP + H(+) [cytoplasm]. Genes: peg.563
- UTP:ammonia ligase (ADP-forming) (rxn00410): UTP + ATP + NH4(+) <=> CTP + ADP + 2 H(+) + phosphate [cytoplasm]

Group: Ligases: forming carbon-nitrogen bonds (EC 6.3)
